Organism: Triticum urartu
Source: WheataCyc enzyme list, placed on PMN pathways by enzyme name (computationally predicted pathway/genome database)

Reaction steps:
1. ammonium + L-glutamate + ATP => H+ + L-glutamine + ADP + phosphate (EC 6.3.1.2)
   enzyme: glutamine synthetase, encoded by TuG1812G0200005581.01, TuG1812G0400002826.01, TuG1812S0003369600.01, TuG1812G0600003257.01
2. L-glutamine + 2-oxoglutarate + NADH + H+ => 2 L-glutamate + NAD+ (EC 1.4.1.14)
   no enzyme is linked to this step in the database

Genes (4): TuG1812G0200005581.01, TuG1812G0400002826.01, TuG1812S0003369600.01, TuG1812G0600003257.01

Pathway name: ammonia assimilation cycle I

Identifier: PWY-6963
Synonyms: GS/GOGAT pathway
Pathway class: Ammonia Assimilation
Part of: superpathway of ammonia assimilation (plants)
Sub-pathways: L-glutamine biosynthesis I
Evidence in the reference record: computational

Summary (from the reference record of this pathway):
The primary nitrogen assimilation routes in photosynthetic eukaryotes and prokaryotes are nitrogen fixation, nitrate assimilation, and ammonia assimilation. Ammonia is liberated by photorespiration, protein and amino acid metabolism, and the breakdown of nitrogen transport compounds. The rate of ammonia generation during photorespiration is about 10 times the rate of nitrate assimilation. The ammonia released from photorespiration is immediately re-assimilated via the ammonia assimilation cycle. The net result of this cycle is the conversion of one molecule of ammonia to one molecule of glutamate at the expense of one ATP molecule. The pathway includes two steps catalyzed by glutamine synthetase (GS) and glutamate synthase (also known as glutamine oxoglutarate aminotansferase or GOGAT), and thus is often referred to as the GS/GOGAT pathway. Two types of GOGAT are known in photosynthetic organisms - NADH-dependent, and ferredoxin-dependent. NADH-GOGAT is found in the nucleus of vascular plants, fungi, and diatoms. The ferredoxin-dependent enzyme is only found in Cyanobacteria and photosynthetic eukaryotes (see ammonia assimilation cycle II). An NADPH-dependent version of GOGAT is found in non-photosynthetic bacteria and archaea (see ammonia assimilation cycle III).
